Organism: Neisseria zalophi. Proteins placed by automatic annotation (unreviewed entries).

Sub-pathway: thiamine phosphate from 4-amino-2-methyl-5-diphosphomethylpyrimidine and 4-methyl-5-(2-phosphoethyl)-thiazole
Step 1 of 1: thiamine phosphate synthase (EC 2.5.1.3). Genes: thiE (D0T92_02145, A0A5J6PSX3)
  4-methyl-5-(2-phosphooxyethyl)-thiazole + 4-amino-2-methyl-5-(diphosphooxymethyl)pyrimidine + H(+) = thiamine phosphate + diphosphate [RHEA:22328]
  2-[(2R,5Z)-2-carboxy-4-methylthiazol-5(2H)-ylidene]ethyl phosphate + 4-amino-2-methyl-5-(diphosphooxymethyl)pyrimidine + 2 H(+) = thiamine phosphate + CO2 + diphosphate [RHEA:47844]
  2-(2-carboxy-4-methylthiazol-5-yl)ethyl phosphate + 4-amino-2-methyl-5-(diphosphooxymethyl)pyrimidine + 2 H(+) = thiamine phosphate + CO2 + diphosphate [RHEA:47848]

Sub-pathway: thiamine diphosphate from thiamine phosphate
Step 1 of 1: thiamine-phosphate kinase (EC 2.7.4.16). Genes: thiL (D0T92_02255, A0A5J6PX96)
  thiamine phosphate + ATP = thiamine diphosphate + ADP [RHEA:15913]

Not placed at a step:
Member: D-amino-acid oxidase (EC 1.4.3.3). Genes: thiO (D0T92_02455, A0A5J6PRW3)
  a D-alpha-amino acid + O2 + H2O = a 2-oxocarboxylate + H2O2 + NH4(+) [RHEA:21816]
Member: phosphomethylpyrimidine synthase (EC 4.1.99.17). Genes: thiC (D0T92_02450, A0A5J6PXC0)
  5-amino-1-(5-phospho-beta-D-ribosyl)imidazole + S-adenosyl-L-methionine = 4-amino-2-methyl-5-(phosphooxymethyl)pyrimidine + CO + 5'-deoxyadenosine + formate + L-methionine + 3 H(+) [RHEA:24840]
Member: thiazole synthase (EC 2.8.1.10). Genes: thiG (D0T92_02465, A0A5J6PXM2)
  [ThiS sulfur-carrier protein]-C-terminal-Gly-aminoethanethioate + 2-iminoacetate + 1-deoxy-D-xylulose 5-phosphate = [ThiS sulfur-carrier protein]-C-terminal Gly-Gly + 2-[(2R,5Z)-2-carboxy-4-methylthiazol-5(2H)-ylidene]ethyl phosphate + 2 H2O + H(+) [RHEA:26297]
Other members. Genes: thiD (D0T92_05960, A0A5J6PTZ6)

Pathway: thiamine diphosphate biosynthesis (cofactor biosynthesis) in Neisseria zalophi.
